Histidine metabolism in Paraburkholderia megapolitana LMG 23650
Subsystem of EMBL GEMs Paraburkholderia megapolitana LMG 23650, a genome-scale metabolic model of Paraburkholderia megapolitana LMG 23650. It holds 16 reactions and 24 genes.
The model file names no subsystems; reactions are grouped by the subsystem or pathway that their identifiers have in BiGG, VMH, KEGG or MetaCyc, so a group may be only a fragment of its pathway.

1. Allantoate amidinohydrolase  reversible, EC 3.5.3.4
   Allantoate + H2O <-> (-)-Ureidoglycolate + Urea  (cytosol)
   Genes: WP_091013630.1

2. Phosphoribosylpyrophosphate synthetase, EC 2.7.6.1
   ATP + Alpha-D-Ribose 5-phosphate <-> AMP + H+ + 5-Phospho-alpha-D-ribose 1-diphosphate  (cytosol)
   Genes: WP_091009663.1

3. ATP phosphoribosyltransferase, EC 2.4.2.17
   ATP + 5-Phospho-alpha-D-ribose 1-diphosphate -> Diphosphate + 1-(5-Phosphoribosyl)-ATP  (cytosol)
   Genes: WP_091019740.1

4. Phosphoribosyl-ATP pyrophosphatase, EC 3.6.1.31
   H2O + 1-(5-Phosphoribosyl)-ATP -> H+ + Diphosphate + 1-(5-Phosphoribosyl)-AMP  (cytosol)
   Genes: WP_091019927.1

5. Phosphoribosyl-AMP cyclohydrolase, EC 3.5.4.19
   H2O + 1-(5-Phosphoribosyl)-AMP -> 1-(5-Phosphoribosyl)-5-[(5-phosphoribosylamino)methylideneamino]imidazole-4-carboxamide  (cytosol)
   Genes: WP_091019757.1

6. 1-(5-phosphoribosyl)-5-[(5-phosphoribosylamino)methylideneamino)imidazole-4-carboxamide isomerase, EC 5.3.1.16
   1-(5-Phosphoribosyl)-5-[(5-phosphoribosylamino)methylideneamino]imidazole-4-carboxamide <-> 5-[(5-phospho-1-deoxyribulos-1-ylamino)methylideneamino]-1-(5-phosphoribosyl)imidazole-4-carboxamide  (cytosol)
   Genes: WP_091019755.1

7. Imidazole-glycerol-3-phosphate synthase, EC 4.1.3.-
   L-Glutamine + 5-[(5-phospho-1-deoxyribulos-1-ylamino)methylideneamino]-1-(5-phosphoribosyl)imidazole-4-carboxamide -> 5-Amino-1-(5-Phospho-D-ribosyl)imidazole-4-carboxamide + D-erythro-1-(Imidazol-4-yl)glycerol 3-phosphate + L-Glutamate + H+  (cytosol)
   Genes: WP_091019751.1 and WP_091019756.1

8. Imidazoleglycerol-phosphate dehydratase, EC 4.2.1.19
   D-erythro-1-(Imidazol-4-yl)glycerol 3-phosphate -> H2O + 3-(Imidazol-4-yl)-2-oxopropyl phosphate  (cytosol)
   Genes: WP_091019747.1

9. Histidinol-phosphate transaminase, EC 2.6.1.9
   L-Glutamate + 3-(Imidazol-4-yl)-2-oxopropyl phosphate -> 2-Oxoglutarate + L-Histidinol phosphate  (cytosol)
   Genes: WP_091009654.1

10. Histidinol-phosphatase, EC 3.1.3.15
   H2O + L-Histidinol phosphate -> L-Histidinol + Phosphate  (cytosol)
   Genes: WP_091008065.1 or WP_091011047.1

11. Histidinol dehydrogenase, EC 1.1.1.23
   H2O + L-Histidinol + 2 Nicotinamide adenine dinucleotide -> 3 H+ + L-Histidine + 2 Nicotinamide adenine dinucleotide - reduced  (cytosol)
   Genes: WP_091015682.1 or WP_091019741.1

12. Histidase r, EC 4.3.1.3
   L-Histidine -> Ammonium + Urocanate  (cytosol)
   Genes: WP_091010197.1 or WP_091011453.1 or WP_091013483.1 or WP_091017722.1 or WP_091019187.1

13. Urocanase, EC 4.2.1.49
   H2O + Urocanate -> 4-Imidazolone-5-propanoate  (cytosol)
   Genes: WP_091018998.1

14. Imidazolonepropionase, EC 3.5.2.7
   H2O + 4-Imidazolone-5-propanoate -> H+ + N-Formimidoyl-L-glutamate  (cytosol)
   Genes: WP_091015153.1 or WP_091018994.1

15. FORGLUIH, EC 3.5.3.13
   2 H+ + H2O + N-Formimidoyl-L-glutamate -> Ammonia + N-Formyl-L-glutamate  (cytosol)
   Genes: WP_091018991.1

16. N-Formyl-L-glutamate amidohydrolase, EC 3.5.1.68
   H2O + N-Formyl-L-glutamate -> Formate + L-Glutamate + 2 H+  (cytosol)
   Genes: WP_091018989.1

Genes: WP_091013630.1, WP_091019740.1, WP_091018991.1, WP_091010197.1, WP_091011453.1, WP_091013483.1, WP_091017722.1, WP_091019187.1, WP_091015682.1, WP_091019741.1, WP_091008065.1, WP_091011047.1, WP_091009654.1, WP_091019751.1, WP_091019756.1, WP_091019747.1, WP_091015153.1, WP_091018994.1, WP_091018989.1, WP_091019757.1, WP_091019927.1, WP_091019755.1, WP_091009663.1, WP_091018998.1